5-phospho-alpha-D-ribose 1-diphosphate biosynthesis in Paenibacillus agri

Class: Metabolic intermediate biosynthesis. Proteins placed by automatic annotation (unreviewed entries).

Sub-pathway: 5-phospho-alpha-D-ribose 1-diphosphate from D-ribose 5-phosphate (route I)
Step 1 of 1: ribose-phosphate diphosphokinase (EC 2.7.6.1). Genes: prs (HPT30_02665, A0A850EFQ9), prs (HPT30_04120, A0A850ELU7)
  D-ribose 5-phosphate + ATP = 5-phospho-alpha-D-ribose 1-diphosphate + AMP + H(+) [RHEA:15609]

Not placed at a step:
Member: phosphopentomutase (EC 5.4.2.7). Genes: deoB (HPT30_28735, A0A850EXY4)
  alpha-D-ribose 1-phosphate = D-ribose 5-phosphate [RHEA:18793]
  2-deoxy-alpha-D-ribose 1-phosphate = 2-deoxy-D-ribose 5-phosphate [RHEA:27658]
Member: phosphopentomutase (EC 5.4.2.7). Genes: deoB (HPT30_23850, A0A850ES81)
  2-deoxy-alpha-D-ribose 1-phosphate = 2-deoxy-D-ribose 5-phosphate [RHEA:27658]
  alpha-D-ribose 1-phosphate = D-ribose 5-phosphate [RHEA:18793]
